Betaine biosynthesis via choline pathway in Chaetorhynchus papuensis

Class: Amine and polyamine biosynthesis. Proteins placed by automatic annotation (unreviewed entries).

Sub-pathway: betaine aldehyde from choline (cytochrome c reductase route)
Step 1 of 1: choline dehydrogenase (EC 1.1.99.1). Genes: Chdh (CHAPAP_R09154, A0A7K8IHB2)
  choline + A = betaine aldehyde + AH2 [RHEA:17433]
